Organism: Rhizobium sophorae. Proteins placed by automatic annotation (unreviewed entries).

Sub-pathway: dTMP from thymine
Step 1 of 2: thymidine phosphorylase (EC 2.4.2.4); pyrimidine-nucleoside phosphorylase (EC 2.4.2.2). Genes: deoA (G9X64_11475, A0A7Y3S525)
  thymidine + phosphate = 2-deoxy-alpha-D-ribose 1-phosphate + thymine [RHEA:16037]

Pathway: dTMP biosynthesis via salvage pathway (pyrimidine metabolism) in Rhizobium sophorae.
